Cytoskeleton organisation > actin and tubulin folding > post-CCT Tubulin folding pathway > TFC tubulin folding cofactors > cofactor (TFC-B)
Prasinoderma coloniale, MapMan bin assignment (PLAZA 5.0)

Identifier: 20.3.3.1.2
Parent bin: Cytoskeleton organisation > actin and tubulin folding > post-CCT Tubulin folding pathway > TFC tubulin folding cofactors

Genes assigned to this bin (1):
- PRCOL_00000740
